Organism: Solanum lycopersicum
Source: MapMan bin assignment (PLAZA 5.0)

Genes assigned to this bin (9):
- LOC101245123 (vacuolar iron transporter homolog 1-like)
- LOC101245593 (vacuolar iron transporter)
- LOC101245892 (vacuolar iron transporter)
- LOC101246768 (vacuolar iron transporter)
- LOC101247073 (vacuolar iron transporter)
- LOC101268232 (vacuolar iron transporter)
- Solyc01g105260.1
- Solyc04g051180.1
- Solyc04g150162.1

MapMan bin: Solute transport > carrier-mediated transport > VIT family > iron cation transporter (VTL)
Identifier: 24.2.12.3
Parent bin: Solute transport > carrier-mediated transport > VIT family
